Adenosylcobalamin biosynthesis in Thermocladium modestius

Class: Cofactor biosynthesis. Proteins placed by automatic annotation (unreviewed entries).

Sub-pathway: cob(II)yrinate a,c-diamide from sirohydrochlorin (anaerobic route)
Step 10 of 10: cobyrinate a,c-diamide synthase (glutamine-hydrolyzing) (EC 6.3.5.11). Genes: cbiA (GCM10007981_02870, A0A830GTY2)
  cob(II)yrinate + 2 L-glutamine + 2 ATP + 2 H2O = cob(II)yrinate a,c diamide + 2 L-glutamate + 2 ADP + 2 phosphate + 2 H(+) [RHEA:26289]

Sub-pathway: adenosylcobalamin from cob(II)yrinate a,c-diamide
Step 7 of 7: adenosylcobinamide-GDP ribazoletransferase (EC 2.7.8.26). Genes: cobS (GCM10007981_16470, A0A830GY36)
  alpha-ribazole + adenosylcob(III)inamide-GDP = adenosylcob(III)alamin + GMP + H(+) [RHEA:16049]
  alpha-ribazole 5'-phosphate + adenosylcob(III)inamide-GDP = adenosylcob(III)alamin 5'-phosphate + GMP + H(+) [RHEA:23560]

Not placed at a step:
Other members. Genes: cobQ (GCM10007981_00700, A0A830GRL3), cobD (GCM10007981_17570, A0A830GYE7)
